Organism: Fragaria vesca
Source: MapMan bin assignment (PLAZA 5.0)

Genes assigned to this bin (1):
- FvH4_3g05570

MapMan bin: Lipid metabolism > lipid degradation > sphingolipid degradation > ceramidase activities > alkaline ceramidase (TOD1)
Identifier: 5.7.5.2.3
Parent bin: Lipid metabolism > lipid degradation > sphingolipid degradation > ceramidase activities
